Purine synthesis in Peptoniphilus lacrimalis 315 B
Subsystem of AGORA2 Peptoniphilus lacrimalis 315 B, a genome-scale metabolic model of Peptoniphilus lacrimalis 315 B, version 2.01. It holds 9 reactions and 8 genes.
Reactions are grouped by the subsystem they have in other AGORA2 strains.

1. Phosphoribosylaminoimidazolecarboxamide Formyltransferase, EC 2.1.2.3
   10-Formyltetrahydrofolate + 5-Amino-1-(5-Phospho-D-ribosyl)imidazole-4-carboxamide ⇌ 5-Formamido-1-(5-phospho-D-ribosyl)imidazole-4-carboxamide + 5,6,7,8-Tetrahydrofolate  (cytoplasm)
   Genes: 596330.3.1378_12.peg

2. IMP Cyclohydrolase, EC 2.1.2.3, 3.5.4.10
   H2O + IMP ⇌ 5-Formamido-1-(5-phospho-D-ribosyl)imidazole-4-carboxamide  (cytoplasm)
   Genes: 596330.3.1378_12.peg

3. Glutamine Phosphoribosyldiphosphate Amidotransferase, EC 2.4.2.14
   L-glutamine + H2O + 5-Phospho-alpha-D-ribose 1-diphosphate → L-glutamate + Diphosphate + 5-Phospho-beta-D-ribosylamine  (cytoplasm)
   Genes: 596330.3.1381.peg

4. phosphoribosylglycinamide synthetase, EC 6.3.4.13
   ATP + Glycine + 5-Phospho-beta-D-ribosylamine → ADP + N1-(5-Phospho-D-ribosyl)glycinamide + H+ + phosphate  (cytoplasm)
   Genes: 596330.3.1148_5_6.peg or 596330.3.1377.peg

5. phosphoribosylglycinamide formyltransferase, irreversible, EC 2.1.2.2
   10-Formyltetrahydrofolate + N1-(5-Phospho-D-ribosyl)glycinamide → N2-Formyl-N1-(5-phospho-D-ribosyl)glycinamide + H+ + 5,6,7,8-Tetrahydrofolate  (cytoplasm)
   Genes: 596330.3.1379_3.peg

6. Phosphoribosylformylglycinamidine Synthase, EC 6.3.5.3
   ATP + N2-Formyl-N1-(5-phospho-D-ribosyl)glycinamide + L-glutamine + H2O → ADP + 2-(Formamido)-N1-(5-phospho-D-ribosyl)acetamidine + L-glutamate + H+ + phosphate  (cytoplasm)
   Genes: 596330.3.1148_5_6.peg or 596330.3.1148_5_6.peg

7. phosphoribosylaminoimidazole synthase, EC 6.3.3.1
   ATP + 2-(Formamido)-N1-(5-phospho-D-ribosyl)acetamidine → ADP + 5-amino-1-(5-phospho-D-ribosyl)imidazole + 2 H+ + phosphate  (cytoplasm)
   Genes: 596330.3.1380_8.peg

8. Phosphoribosylaminoimidazole carboxylase, EC 4.1.1.21
   5-amino-1-(5-phospho-D-ribosyl)imidazole + ATP + Bicarbonate → 5-amino-1-(5-phospho-D-ribosyl)imidazole-4-carboxylate + ADP + H+ + phosphate  (cytoplasm)
   Genes: 596330.3.1382_22.peg

9. phosphoribosylaminoimidazolesuccinocarboxamide synthase, EC 6.3.2.6
   5-amino-1-(5-phospho-D-ribosyl)imidazole-4-carboxylate + L-aspartate + ATP → (S)-2-[5-Amino-1-(5-phospho-D-ribosyl)imidazole-4-carboxamido]succinate + ADP + H+ + phosphate  (cytoplasm)
   Genes: 596330.3.1383_10.peg